Pathway: Protein export - Gluconobacter albidus
KEGG pathway gal03060
Organism: Gluconobacter albidus (Prokaryotes > Bacteria > Alphaproteobacteria > Gluconobacter)
Projected from a reference pathway through KEGG orthologs, so not all of it need apply to this organism.
Class: Genetic Information Processing > Folding, sorting and degradation

## Genes
  A0U94_08835: preprotein translocase subunit SecY [K03076]
  A0U94_14075: preprotein translocase subunit SecE [K03073]
  A0U94_06290: preprotein translocase subunit SecG [K03075]
  A0U94_06825: preprotein translocase subunit SecD [K03072]
  A0U94_06820: preprotein translocase subunit SecF [K03074]
  A0U94_03100: preprotein translocase subunit YajC [K03210]
  A0U94_03250: membrane protein insertase YidC [K03217]
  A0U94_02470: preprotein translocase subunit SecA [K03070; EC 7.4.2.8]
  A0U94_06065: preprotein translocase subunit SecB [K03071]
  A0U94_03545: protein-export chaperone SecB [K03071]
  A0U94_07995: signal recognition particle protein [K03106; EC 3.6.5.4]
  ffs (A0U94_01160): signal recognition particle sRNA small type [K01983]
  A0U94_10465: signal recognition particle-docking protein FtsY [K03110]
  A0U94_13760: preprotein translocase subunit TatA [K03116]
  A0U94_02875: twin arginine-targeting protein translocase TatB [K03117]
  A0U94_02880: preprotein translocase subunit TatC [K03118]
  A0U94_11835: S26 family signal peptidase [K03100; EC 3.4.21.89]
  A0U94_03150: S26 family signal peptidase [K03100; EC 3.4.21.89]
  A0U94_13805: signal peptidase II [K03101; EC 3.4.23.36]
